Organism: Plasmodium vivax Sal-1. Proteins placed by automatic annotation (unreviewed entries).

Member: ribonucleoside-diphosphate reductase (EC 1.17.4.1). Genes: PVX_084685 (A5K0N0)
  a 2'-deoxyribonucleoside 5'-diphosphate + [thioredoxin]-disulfide + H2O = a ribonucleoside 5'-diphosphate + [thioredoxin]-dithiol [RHEA:23252]

Pathway: DNA replication (genetic information processing) in Plasmodium vivax Sal-1.
